A KEGG organism pathway
Organism: Komagataeibacter diospyri MI2
Projected from a reference pathway through KEGG orthologs, so not all of it need apply to this organism.
Only part of this genome's gene assignments is listed here.

Reactions
  [Protein]-S8-aminomethyldihydrolipoyllysine + Tetrahydrofolate <=> Dihydrolipoylprotein + 5,10-Methylenetetrahydrofolate + Ammonia (R04125, EC 2.1.2.10). Catalysed by glycine cleavage system T protein (aminomethyltransferase): gcvT (ACE2AA_14055).

This pathway is Lipoic acid metabolism - Komagataeibacter diospyri MI2.
KEGG pathway kdo00785
Class: Metabolism > Metabolism of cofactors and vitamins
